EMBL GEMs Sphingomonas dokdonensis DSM 21029: Lipopolysaccharide Biosynthesis / Recycling
Organism: Sphingomonas dokdonensis DSM 21029
15 reactions and 5 genes.
The model file names no subsystems; reactions are grouped by the subsystem or pathway that their identifiers have in BiGG, VMH, KEGG or MetaCyc, so a group may be only a fragment of its pathway.

1. 3-deoxy -D-manno-octulosonic -acid 8-phosphate synthase, EC 2.5.1.55
   D-Arabinose 5-phosphate + H2O + Phosphoenolpyruvate => 3-Deoxy-D-manno-octulosonate 8-phosphate + Phosphate  (cytosol)
   Genes: WP_088366000.1

2. 3-deoxy-manno-octulosonate-8-phosphatase, EC 3.1.3.45
   H2O + 3-Deoxy-D-manno-octulosonate 8-phosphate => 3-Deoxy-D-manno-2-octulosonate + Phosphate  (cytosol)

3. 3-deoxy-manno-octulosonate cytidylyltransferase, EC 2.7.7.38
   CTP + 3-Deoxy-D-manno-2-octulosonate => CMP-3-deoxy-D-manno-octulosonate + Diphosphate  (cytosol)
   Genes: WP_088366358.1

4. 3-deoxy-D-manno-octulosonic acid transferase, EC 2.4.99.12
   CMP-3-deoxy-D-manno-octulosonate + 2,3,2'3'-Tetrakis(beta-hydroxymyristoyl)-D-glucosaminyl-1,6-beta-D-glucosamine 1,4'-bisphosphate => CMP + H+ + KDO-lipid IV(A)  (cytosol)

5. 3-deoxy-D-manno-octulosonic acid transferase, EC 2.4.99.13
   CMP-3-deoxy-D-manno-octulosonate + KDO-lipid IV(A) => CMP + H+ + KDO(2)-lipid IV(A)  (cytosol)

6. Endotoxin Synthesis (lauroyl transferase), EC 2.3.1.241
   Dodecanoyl-ACP (n-C12:0ACP) + KDO(2)-lipid IV(A) => Acyl carrier protein + KDO(2)-lipid IV(A) with laurate  (cytosol)

7. UDP-N-acetylglucosamine acyltransferase, EC 2.3.1.129
   (R)-3-Hydroxytetradecanoyl-[acyl-carrier protein] + UDP-N-acetyl-D-glucosamine <=> Acyl carrier protein + UDP-3-O-(3-hydroxytetradecanoyl)-N-acetylglucosamine  (cytosol)

8. UDP-3-O-acetylglucosamine deacetylase, EC 3.5.1.108
   H2O + UDP-3-O-(3-hydroxytetradecanoyl)-N-acetylglucosamine => Acetate + UDP-3-O-(3-hydroxytetradecanoyl)-D-glucosamine  (cytosol)

9. UDP-3-O-(3-hydroxymyristoyl)glucosamine acyltransferase, EC 2.3.1.191
   (R)-3-Hydroxytetradecanoyl-[acyl-carrier protein] + UDP-3-O-(3-hydroxytetradecanoyl)-D-glucosamine => Acyl carrier protein + H+ + UDP-2,3-bis(3-hydroxytetradecanoyl)glucosamine  (cytosol)

10. Lipid A disaccaride synthase, EC 2.4.1.182
   2,3-Bis(3-hydroxytetradecanoyl)-beta-D-glucosaminyl 1-phosphate + UDP-2,3-bis(3-hydroxytetradecanoyl)glucosamine => H+ + Lipid A Disaccharide + UDP  (cytosol)

11. Tetraacyldisaccharide 4'kinase, EC 2.7.1.130
   ATP + Lipid A Disaccharide => ADP + H+ + 2,3,2'3'-Tetrakis(beta-hydroxymyristoyl)-D-glucosaminyl-1,6-beta-D-glucosamine 1,4'-bisphosphate  (cytosol)

12. UDP-sugar hydrolase, EC 3.6.1.54
   H2O + UDP-2,3-bis(3-hydroxytetradecanoyl)glucosamine => 2 H+ + 2,3-Bis(3-hydroxytetradecanoyl)-beta-D-glucosaminyl 1-phosphate + UMP  (cytosol)
   Genes: WP_088365827.1

13. Endotoxin Synthesis (myristoyl transferase), EC 2.3.1.243
   KDO(2)-lipid IV(A) with laurate + Myristoyl-ACP (n-C14:0ACP) => Acyl carrier protein + KDO(2)-lipid (A)  (cytosol)

14. Lipid A transport via ABC system (periplasm)
   ATP [cytosol] + H2O [cytosol] + KDO(2)-lipid (A) [cytosol] => ADP [cytosol] + H+ [cytosol] + Phosphate [cytosol] + KDO(2)-lipid (A) [periplasm]
   Genes: WP_088366872.1 or WP_088368022.1

15. Lipid A transport via vector (periplasm to extracellular)
   KDO(2)-lipid (A) [periplasm] => KDO(2)-lipid (A) [extracellular space]

Genes: WP_088366358.1, WP_088366000.1, WP_088366872.1, WP_088368022.1, WP_088365827.1